# SELE
Organism: Callithrix jacchus

Receptors in cell-cell communication lists:
1. CD44: listed by ConnectomeDB2025; inferred from the human pair; PMID 26124272
2. GLG1: listed by ConnectomeDB2025; inferred from the human pair; PMID 11404363